Non-phosphorylated Entner-Doudoroff pathway in Lactobacillus acidophilus NCFM

Genome GCF_000011985.1 (Bacilli); 2 of 11 orthologous groups present.

- GntF, Gluconate kinase (COG1070; EC 2.7.1.12): LBA_RS01735 (WP_003549089.1, 494 aa)
- GarK, Glycerate 2-kinase (COG1929; EC 2.7.1.165): LBA_RS03715 (WP_003546645.1, 378 aa)
Not found in this genome: Gdh (COG1063), Gld (COG2303), Gnl (COG3386), GntK (COG3265), Gad (COG4948), CutA (COG1529), CutB (COG1319), CutC (COG2080), GckA (COG2379)
